One subsystem of AGORA2 Eggerthella lenta 14A, a genome-scale metabolic model of Eggerthella lenta 14A, version 2.01: 4 reactions and 2 genes.

reaction | equation | compartment | EC | gene rule | PMID
Coniferyl aldehyde:NADP oxidoreductase | Coniferaldehyde + H2O + NADP+ ⇌ Ferulate + 2 H+ + NADPH | cytosol | - | Eggerthella_lenta_14A.CDS.1604 or Eggerthella_lenta_14A.CDS.1604_CDS | -
Coniferyl aldehyde:NAD oxidoreductase | Coniferaldehyde + H2O + NAD+ ⇌ Ferulate + 2 H+ + NADH | cytosol | - | Eggerthella_lenta_14A.CDS.1604_CDS or Eggerthella_lenta_14A.CDS.1604 | -
sinapoyl aldehyde:NADP oxidoreductase | H2O + NADP+ + Sinapaldehyde ⇌ 2 H+ + NADPH + Sinapate | cytosol | - | Eggerthella_lenta_14A.CDS.1604 or Eggerthella_lenta_14A.CDS.1604_CDS | -
sinapoyl aldehyde:NAD oxidoreductase | H2O + NAD+ + Sinapaldehyde ⇌ 2 H+ + NADH + Sinapate | cytosol | - | Eggerthella_lenta_14A.CDS.1604 or Eggerthella_lenta_14A.CDS.1604_CDS | -

Subsystem: Phenylpropanoid biosynthesis